Pathway: Styrene degradation - Streptomyces leeuwenhoekii
KEGG pathway sle00643
Organism: Streptomyces leeuwenhoekii (Prokaryotes > Bacteria > Actinomycetota > Streptomyces)
Genes are placed on KEGG's reference pathway by orthology. The organism may not use every step.
Class: Metabolism > Xenobiotics biodegradation and metabolism

Reactions:
  Homogentisate => 4-Maleylacetoacetate. Homogentisate + Oxygen <=> 4-Maleylacetoacetate (R02519, EC 1.13.11.5). Catalysed by homogentisate 1,2-dioxygenase: sle_54030.
  4-Fumarylacetoacetate => Fumarate + Acetoacetate. Acetoacetate + Fumarate <=> 4-Fumarylacetoacetate + H2O (R01364, EC 3.7.1.2). Catalysed by fumarylacetoacetase: sle_30530.
  Acrylamide => Acrylic acid. Acrylic acid + Ammonia <=> Acrylamide + H2O (R05551, EC 3.5.1.4). Catalysed by amidase: sle_08420, sle_14480.
  3-Vinylcatechol => 2-Hydroxy-6-oxoocta-2,4,7-trienoate. 3-Vinylcatechol + Oxygen <=> 2-Hydroxy-6-oxoocta-2,4,7-trienoate (R05404, EC 1.13.11.2). Catalysed by catechol 2,3-dioxygenase: sle_08610.
  2-Phenylacetamide => Phenylacetic acid. 2-Phenylacetamide + H2O <=> Phenylacetic acid + Ammonia (R02540, EC 3.5.1.4). Catalysed by amidase: sle_08420, sle_14480.
